A KEGG organism pathway
Organism: Poseidonibacter lekithochrous (Prokaryotes > Bacteria > Campylobacterota > Poseidonibacter)
Projected from a reference pathway through KEGG orthologs, so not all of it need apply to this organism.

## Reaction sequence 1
Step 1: Hydroxyproline <=> cis-4-Hydroxy-D-proline (R03296, EC 5.1.1.8). Catalysed by 4-hydroxyproline epimerase: ALEK_0477.
Step 2: cis-4-Hydroxy-D-proline => 1-Pyrroline-4-hydroxy-2-carboxylate. cis-4-Hydroxy-D-proline + Acceptor <=> 1-Pyrroline-4-hydroxy-2-carboxylate + Reduced acceptor (R11428, EC 1.5.99.-). Catalysed by D-hydroxyproline dehydrogenase subunit gamma: ALEK_2239.
Step 3: 1-Pyrroline-4-hydroxy-2-carboxylate => 2,5-Dioxopentanoate. 1-Pyrroline-4-hydroxy-2-carboxylate + H2O <=> 2,5-Dioxopentanoate + Ammonia (R02280, EC 3.5.4.22). Catalysed by 1-pyrroline-4-hydroxy-2-carboxylate deaminase: ALEK_0474.
Step 4: 2,5-Dioxopentanoate => 2-Oxoglutarate. 2,5-Dioxopentanoate + NADP+ + H2O <=> 2-Oxoglutarate + NADPH + H+ (R00264, EC 1.2.1.26). Catalysed by 2,5-dioxopentanoate dehydrogenase: ALEK_0475.

## Further reactions
- D-Ornithine <=> 5-Amino-2-oxopentanoic acid. D-Ornithine + 2-Oxo acid <=> 5-Amino-2-oxopentanoic acid + D-Amino acid (R02459, EC 2.6.1.21). Catalysed by D-alanine transaminase: ALEK_2074.
- D-Arginine <=> 5-Guanidino-2-oxopentanoate. D-Arginine + 2-Oxo acid <=> 5-Guanidino-2-oxopentanoate + D-Amino acid (R02924, EC 2.6.1.21). Catalysed by D-alanine transaminase: ALEK_2074.
- L-Arginine <=> D-Arginine (R00567, EC 5.1.1.10). Catalysed by amino-acid racemase: ALEK_1671.
- L-Alanine <=> D-Alanine (R00401, EC 5.1.1.1). Catalysed by alanine racemase: alr (ALEK_1105), ALEK_1373.
- D-Alanine <=> Pyruvate. D-Alanine + 2-Oxoglutarate <=> Pyruvate + D-Glutamate (R01148, EC 2.6.1.21). Catalysed by D-alanine transaminase: ALEK_2074.
- D-Alanine => D-Alanyl-D-alanine. ATP + 2 D-Alanine <=> ADP + Orthophosphate + D-Alanyl-D-alanine (R01150, EC 6.3.2.4). Catalysed by D-alanine-D-alanine ligase: ddlA (ALEK_1054).
- D-Alanine <=> Pyruvate. D-Amino acid + Pyruvate <=> 2-Oxo acid + D-Alanine (R01344, EC 2.6.1.21). Catalysed by D-alanine transaminase: ALEK_2074.
- L-Aspartate <=> D-Aspartate (R00491, EC 5.1.1.13). Catalysed by aspartate racemase: ALEK_1165, ALEK_2275.
- L-Glutamine <=> D-Glutamine (R00579, EC 5.1.1.10). Catalysed by amino-acid racemase: ALEK_1671.
- D-Glutamine => D-Glutamate. D-Glutamine + H2O <=> D-Glutamate + Ammonia (R01579, EC 3.5.1.2). Catalysed by glutaminase: glsA (ALEK_3427); phosphoribosylformylglycinamidine synthase subunit PurQ / glutaminase: purQ (ALEK_0314).
- D-Glutamate => UDP-N-acetylmuramoyl-L-alanyl-D-glutamate. ATP + UDP-N-acetylmuramoyl-L-alanine + D-Glutamate <=> ADP + Orthophosphate + UDP-N-acetylmuramoyl-L-alanyl-D-glutamate (R02783, EC 6.3.2.9). Catalysed by UDP-N-acetylmuramoylalanine--D-glutamate ligase: murD (ALEK_2933).
- L-Glutamate <=> D-Glutamate (R00260, EC 5.1.1.3). Catalysed by glutamate racemase: murI (ALEK_3033).
- L-Serine <=> D-Serine (R00589, EC 5.1.1.10). Catalysed by amino-acid racemase: ALEK_1671.
- L-Ornithine <=> D-Ornithine (R00672, EC 5.1.1.10). Catalysed by amino-acid racemase: ALEK_1671.
- D-Phenylalanine => Phenylpyruvate. D-Phenylalanine + H2O + Quinone <=> Phenylpyruvate + Ammonia + Hydroquinone (R01374, EC 1.4.5.1). Catalysed by D-amino-acid dehydrogenase: ALEK_0478, ALEK_1371.
- D-Phenylalanine <=> Phenylpyruvate. D-Phenylalanine + 2-Oxoglutarate <=> Phenylpyruvate + D-Glutamate (R01582, EC 2.6.1.21). Catalysed by D-alanine transaminase: ALEK_2074.
- L-Cysteine <=> D-Cysteine (R00903, EC 5.1.1.10). Catalysed by amino-acid racemase: ALEK_1671.
- D-Cysteine => Pyruvate. D-Cysteine + H2O <=> Hydrogen sulfide + Ammonia + Pyruvate (R01874, EC 4.4.1.15). Catalysed by D-cysteine desulfhydrase: ALEK_2900.
- L-Proline <=> D-Proline (R01255, EC 5.1.1.4). Catalysed by proline racemase: ALEK_0485.
- LL-2,6-Diaminoheptanedioate <=> meso-2,6-Diaminoheptanedioate (R02735, EC 5.1.1.7). Catalysed by diaminopimelate epimerase: dapF (ALEK_0137).
- meso-2,6-Diaminoheptanedioate => L-Lysine. meso-2,6-Diaminoheptanedioate <=> L-Lysine + CO2 (R00451, EC 4.1.1.20). Catalysed by diaminopimelate decarboxylase: lysA (ALEK_0326).
- L-Lysine <=> D-Lysine (R00460, EC 5.1.1.10). Catalysed by amino-acid racemase: ALEK_1671.
- D-Lysine => 6-Amino-2-oxohexanoate. D-Lysine + 2-Oxo acid <=> 6-Amino-2-oxohexanoate + D-Amino acid (R02851, EC 2.6.1.21). Catalysed by D-alanine transaminase: ALEK_2074.

Name of this pathway: D-Amino acid metabolism - Poseidonibacter lekithochrous
KEGG pathway alk00470
Class: Metabolism > Metabolism of other amino acids
